One subsystem of Path2Models BMID000000141901, a genome-scale metabolic model of Cupriavidus pinatubonensis (strain JMP134 / LMG 1197): 35 reactions and 83 genes.
The model assigns no subsystems; reactions are grouped by the KEGG pathway of their KEGG reaction, so a group may be only a fragment of its pathway. Arrows are two-way because the pipeline did not curate directions.

1. 5-phosphoribosylamine:diphosphate phospho-alpha-D-ribosyltransferase (glutamate-amidating), EC 2.4.2.14
   H2O + L-glutamine zwitterion + 5-phosphoribosyl diphosphate <=> diphosphate(3-) + 5-phosphonato-D-ribosylaminium(1-) + L-glutamate  (intracellular)
   Genes: Reut_A2299 or MetaCyc_GIW3_312_MONOMER or MetaCyc_GIW3_2338_MONOMER
   KEGG R01072

2. hydrogen-carbonate:L-glutamine amido-ligase (ADP-forming, carbamate-phosphorylating), EC 6.3.5.5
   H2O + 2 ATP + L-glutamine zwitterion + bicarbonate <=> 2 H(+) + carbamoyl phosphate(2-) + 2 ADP + L-glutamate + phosphate  (intracellular)
   Genes: Reut_A2175 or Reut_A2177 or Reut_A2484 or MetaCyc_GIW3_4536_MONOMER or MetaCyc_GIW3_2492_MONOMER or MetaCyc_GIW3_2207_MONOMER or MetaCyc_GIW3_2209_MONOMER or MetaCyc_GIW3_2528_MONOMER
   KEGG R00575

3. carbamoyl-phosphate:L-aspartate carbamoyltransferase, EC 2.1.3.2
   H(+) + N-carbamoyl-L-aspartate(2-) + phosphate <=> carbamoyl phosphate(2-) + L-aspartate(1-)  (intracellular)
   Genes: Reut_A0708 or MetaCyc_GIW3_712_MONOMER or MetaCyc_GIW3_6277_MONOMER
   KEGG R01397

4. IMP:L-aspartate ligase (GDP-forming), EC 6.3.4.4
   H(+) + IMP(2-) + L-aspartate(1-) + GTP <=> 2 H(+) + GDP(2-) + N(6)-(1,2-dicarboxylatoethyl)-AMP(4-) + phosphate  (intracellular)
   Genes: Reut_A2076 or Reut_B5180 or MetaCyc_GIW3_5257_MONOMER or MetaCyc_GIW3_2099_MONOMER
   KEGG R01135

5. N6-(1,2-dicarboxyethyl)AMP AMP-lyase (fumarate-forming), EC 4.3.2.2
   AMP + fumarate(2-) <=> N(6)-(1,2-dicarboxylatoethyl)-AMP(4-)  (intracellular)
   Genes: Reut_A2819 or MetaCyc_GIW3_2866_MONOMER
   KEGG R01083

6. L-aspartate:L-glutamine amido-ligase (AMP-forming), EC 6.3.5.4
   H2O + ATP + L-glutamine zwitterion + L-aspartate(1-) <=> H(+) + diphosphate(3-) + AMP + L-asparagine zwitterion + L-glutamate  (intracellular)
   Genes: Reut_B5373 or Reut_A1812 or Reut_A2007 or Reut_A3125 or Reut_A3126 or MetaCyc_GIW3_5450_MONOMER
   KEGG R00578

7. L-Asparagine amidohydrolase, EC 3.5.1.1, 3.5.1.38, 3.5.5.4
   NH4(+) + L-aspartate(1-) <=> L-asparagine zwitterion + H2O  (intracellular)
   Genes: Reut_A2007 or Reut_A1812 or Reut_B5373 or MetaCyc_GIW3_1949_MONOMER or MetaCyc_GIW3_2028_MONOMER
   KEGG R00485

8. L-aspartate:ammonia ligase (AMP-forming), EC 6.3.1.1, 6.3.5.4
   H(+) + diphosphate(3-) + AMP + L-asparagine zwitterion <=> NH4(+) + ATP + L-aspartate(1-)  (intracellular)
   Genes: Reut_A1812 or Reut_A2007 or Reut_B5373 or MetaCyc_GIW3_5450_MONOMER
   KEGG R00483

9. L-aspartate 4-carboxy-lyase (L-alanine-forming), EC 4.1.1.12
   H(+) + L-aspartate(1-) <=> CO(2) + L-alanine zwitterion  (intracellular)
   Genes: Reut_A2709
   KEGG R00397

10. L-Alanine:glyoxylate aminotransferase, EC 2.6.1.44
   pyruvate + glycine <=> L-alanine zwitterion + glyoxylate  (intracellular)
   Genes: Reut_B5140 or Reut_A1168 or Reut_A1994 or Reut_B5878
   KEGG R00369

11. L-Alanine:2-oxoglutarate aminotransferase, EC 2.6.1.2
   pyruvate + L-glutamate <=> 2-oxoglutarate + L-alanine zwitterion  (intracellular)
   Genes: Reut_A1994 or Reut_A1168 or Reut_B5140 or Reut_B5878
   KEGG R00258

12. L-Glutamate:NADP+ oxidoreductase (transaminating), EC 1.4.1.13
   H(+) + 2-oxoglutarate + L-glutamine zwitterion + NADPH <=> NADP(+) + 2 L-glutamate  (intracellular)
   Genes: Reut_A3125 or Reut_A3126 or Reut_A0456 or Reut_A1288 or Reut_B3724 or Reut_B5373
   KEGG R00114

13. L-glutamate:NAD+ oxidoreductase (transaminating), EC 1.4.1.14
   H(+) + NADH(2-) + 2-oxoglutarate + L-glutamine zwitterion <=> NAD(+) + 2 L-glutamate  (intracellular)
   Genes: Reut_A3125 or Reut_A3126 or Reut_A0456 or Reut_A1288 or Reut_B3724 or Reut_B5373 or MetaCyc_GIW3_3179_MONOMER or MetaCyc_GIW3_3180_MONOMER
   KEGG R00093

14. L-glutamate:NAD+ oxidoreductase (deaminating), EC 1.4.1.2, 1.4.1.3, 1.4.1.4
   H2O + NAD(+) + L-glutamate <=> H(+) + NADH(2-) + NH4(+) + 2-oxoglutarate  (intracellular)
   Genes: Reut_A1288 or Reut_A0456 or Reut_B3724 or Reut_A3125 or Reut_A3126 or MetaCyc_GIW3_1299_MONOMER
   KEGG R00243

15. L-Glutamate:NADP+ oxidoreductase (deaminating), EC 1.4.1.13, 1.4.1.2, 1.4.1.3, 1.4.1.4
   H2O + NADP(+) + L-glutamate <=> H(+) + NH4(+) + 2-oxoglutarate + NADPH  (intracellular)
   Genes: Reut_A0456 or Reut_B3724 or Reut_A1288 or Reut_A3125 or Reut_A3126 or MetaCyc_GIW3_3798_MONOMER
   KEGG R00248

16. 4-aminobutanoate:2-oxoglutarate aminotransferase, EC 2.6.1.19
   4-oxobutanoate + L-glutamate <=> 4-aminobutanoate + 2-oxoglutarate  (intracellular)
   Genes: Reut_B5663 or MetaCyc_GIW3_5748_MONOMER
   KEGG R01648

17. L-glutamate 1-carboxy-lyase (4-aminobutanoate-forming), EC 4.1.1.15, 4.1.1.19
   H(+) + L-glutamate <=> CO(2) + 4-aminobutanoate  (intracellular)
   Genes: Reut_A1624
   KEGG R00261

18. 4-aminobutyrate transaminase (pyruvate dependent), EC 2.6.1.-, 2.6.1.96
   4-oxobutanoate + L-alanine zwitterion <=> 4-aminobutanoate + pyruvate  (intracellular)
   Genes: Reut_B5663
   KEGG R10178

19. L-Alanine:NAD+ oxidoreductase (deaminating), EC 1.4.1.1
   H2O + L-alanine zwitterion + NAD(+) <=> H(+) + NADH(2-) + NH4(+) + pyruvate  (intracellular)
   Genes: Reut_A1168 or Reut_B5878 or Reut_A1994 or Reut_B5140 or MetaCyc_GIW3_5964_MONOMER or MetaCyc_GIW3_1177_MONOMER
   KEGG R00396

20. Succinate-semialdehyde:NAD+ oxidoreductase, EC 1.2.1.16, 1.2.1.24
   2 H(+) + NADH(2-) + succinate(2-) <=> 4-oxobutanoate + H2O + NAD(+)  (intracellular)
   Genes: Reut_B3638 or Reut_B4208 or Reut_B4277 or Reut_B5660 or Reut_C5901 or Reut_C6272
   KEGG R00713

21. (S)-1-pyrroline-5-carboxylate:NAD+ oxidoreductase, EC 1.5.1.-, 1.5.1.12
   2 H2O + (S)-1-pyrroline-5-carboxylate + NAD(+) <=> H(+) + NADH(2-) + L-glutamate  (intracellular)
   Genes: Reut_A3340
   KEGG R00707

22. L-Glutamate:ammonia ligase (ADP-forming), EC 6.3.1.2
   H(+) + L-glutamine zwitterion + ADP + phosphate <=> NH4(+) + ATP + L-glutamate  (intracellular)
   Genes: Reut_A2057 or Reut_A1812 or MetaCyc_GIW3_2079_MONOMER
   KEGG R00253

23. L-Glutamine amidohydrolase, EC 1.4.1.13, 1.4.7.1, 3.5.1.2, 3.5.1.38, 4.3.3.6, 6.3.5.4, 6.3.5.5
   H2O + L-glutamine zwitterion <=> NH4(+) + L-glutamate  (intracellular)
   Genes: Reut_A1812 or Reut_A2057 or MetaCyc_GIW3_4536_MONOMER or MetaCyc_GIW3_2492_MONOMER or MetaCyc_GIW3_5450_MONOMER or MetaCyc_GIW3_2207_MONOMER or MetaCyc_GIW3_2209_MONOMER or MetaCyc_GIW3_2528_MONOMER or MetaCyc_GIW3_1832_MONOMER
   KEGG R00256

24. (S)-1-pyrroline-5-carboxylate:NADP+ oxidoreductase, EC 1.5.1.12
   2 H2O + (S)-1-pyrroline-5-carboxylate + NADP(+) <=> H(+) + NADPH + L-glutamate  (intracellular)
   Genes: Reut_A3340 or MetaCyc_GIW3_3405_MONOMER
   KEGG R00708

25. L-glutamine:D-fructose-6-phosphate isomerase (deaminating), EC 2.6.1.16
   L-glutamine zwitterion + beta-D-fructofuranose 6-phosphate(2-) <=> 2-ammonio-2-deoxy-D-glucopyranose 6-phosphate(1-) + L-glutamate  (intracellular)
   Genes: Reut_A0230 or Reut_A2070 or MetaCyc_GIW3_230_MONOMER
   KEGG R00768

26. L-Aspartate:2-oxoglutarate aminotransferase, EC 2.6.1.1
   oxaloacetate + L-glutamate <=> 2-oxoglutarate + L-aspartate(1-)  (intracellular)
   Genes: Reut_A1994 or MetaCyc_GIW3_407_MONOMER or MetaCyc_GIW3_2756_MONOMER
   KEGG R00355

27. aspartate racemase, EC 5.1.1.13
   D-aspartate(1-) <=> L-aspartate(1-)  (intracellular)
   Genes: Reut_A1720 or MetaCyc_GIW3_1737_MONOMER
   KEGG R00491

28. L-Aspartic acid:oxygen oxidoreductase (deaminating), EC 1.4.3.15, 1.4.3.16, 1.4.3.2
   H2O + dioxygen + L-aspartate(1-) <=> NH4(+) + hydrogen peroxide + oxaloacetate  (intracellular)
   Genes: Reut_A2735 or Reut_B4589
   KEGG R00357

29. L-Aspartate ammonia-lyase, EC 3.5.1.38, 4.3.1.1
   NH4(+) + fumarate(2-) <=> L-aspartate(1-)  (intracellular)
   Genes: Reut_A1791 or Reut_A1812 or MetaCyc_GIW3_1811_MONOMER
   KEGG R00490

30. L-Citrulline:L-aspartate ligase (AMP-forming), EC 6.3.4.5
   H(+) + diphosphate(3-) + AMP + (N(omega)-L-arginino)succinate(1-) <=> L-citrulline zwitterion + ATP + L-aspartate(1-)  (intracellular)
   Genes: Reut_B5242 or MetaCyc_GIW3_5319_MONOMER
   KEGG R01954

31. L-alanine:oxaloacetate aminotransferase, EC 2.6.1.12
   pyruvate + L-aspartate(1-) <=> L-alanine zwitterion + oxaloacetate  (intracellular)
   Genes: Reut_A1168 or Reut_A1994 or Reut_B5140 or Reut_B5878
   KEGG R00400

32. N-Acetyl-L-aspartate amidohydrolase, EC 3.5.1.15
   H2O + N-acetyl-L-aspartate(2-) <=> acetate + L-aspartate(1-)  (intracellular)
   Genes: MetaCyc_GIW3_6213_MONOMER or MetaCyc_GIW3_3515_MONOMER
   KEGG R00488

33. Carbon-dioxide:ammonia ligase (ADP-forming,carbamate-phosphorylating), EC 6.3.4.16
   3 H(+) + carbamoyl phosphate(2-) + 2 ADP + phosphate <=> CO(2) + NH4(+) + H2O + 2 ATP  (intracellular)
   Genes: MetaCyc_GIW3_4536_MONOMER or MetaCyc_GIW3_2492_MONOMER
   KEGG R00149

34. Succinate-semialdehyde:NADP+ oxidoreductase, EC 1.2.1.16, 1.2.1.79
   2 H(+) + succinate(2-) + NADPH <=> 4-oxobutanoate + H2O + NADP(+)  (intracellular)
   Genes: Reut_B3638 or Reut_B4208 or Reut_B4277 or Reut_B5660 or Reut_C5901 or Reut_C6272 or MetaCyc_GIW3_3712_MONOMER or MetaCyc_GIW3_4284_MONOMER or MetaCyc_GIW3_4353_MONOMER or MetaCyc_GIW3_5745_MONOMER or MetaCyc_GIW3_5987_MONOMER or MetaCyc_GIW3_6358_MONOMER
   KEGG R00714

35. 2-(Nomega-L-arginino)succinate arginine-lyase (fumarate-forming), EC 4.3.2.1
   L-argininium(1+) + fumarate(2-) <=> (N(omega)-L-arginino)succinate(1-)  (intracellular)
   Genes: Reut_A0695 or Reut_A1775 or Reut_B3820 or MetaCyc_GIW3_3894_MONOMER or MetaCyc_GIW3_699_MONOMER or MetaCyc_GIW3_1795_MONOMER
   KEGG R01086

Genes: Reut_A2299, MetaCyc_GIW3_312_MONOMER, MetaCyc_GIW3_2338_MONOMER, Reut_A2819, MetaCyc_GIW3_2866_MONOMER, Reut_A2076, Reut_B5180, MetaCyc_GIW3_5257_MONOMER, MetaCyc_GIW3_2099_MONOMER, Reut_A2175, Reut_A2177, Reut_A2484, MetaCyc_GIW3_4536_MONOMER, MetaCyc_GIW3_2492_MONOMER, MetaCyc_GIW3_2207_MONOMER, MetaCyc_GIW3_2209_MONOMER, MetaCyc_GIW3_2528_MONOMER, Reut_A0708, MetaCyc_GIW3_712_MONOMER, MetaCyc_GIW3_6277_MONOMER, Reut_B5373, Reut_A1812, Reut_A2007, Reut_A3125, Reut_A3126, MetaCyc_GIW3_5450_MONOMER, Reut_A2709, MetaCyc_GIW3_1949_MONOMER, MetaCyc_GIW3_2028_MONOMER, Reut_A1720, MetaCyc_GIW3_1737_MONOMER, Reut_A2735, Reut_B4589, Reut_B5242, MetaCyc_GIW3_5319_MONOMER, Reut_A1791, MetaCyc_GIW3_1811_MONOMER, Reut_A0695, Reut_A1775, Reut_B3820, MetaCyc_GIW3_3894_MONOMER, MetaCyc_GIW3_699_MONOMER, MetaCyc_GIW3_1795_MONOMER, Reut_B5140, Reut_A1168, Reut_A1994, Reut_B5878, MetaCyc_GIW3_5964_MONOMER, MetaCyc_GIW3_1177_MONOMER, Reut_B3638, Reut_B4208, Reut_B4277, Reut_B5660, Reut_C5901, Reut_C6272, MetaCyc_GIW3_3712_MONOMER, MetaCyc_GIW3_4284_MONOMER, MetaCyc_GIW3_4353_MONOMER, MetaCyc_GIW3_5745_MONOMER, MetaCyc_GIW3_5987_MONOMER, MetaCyc_GIW3_6358_MONOMER, Reut_A0456, Reut_A1288, Reut_B3724, MetaCyc_GIW3_3179_MONOMER, MetaCyc_GIW3_3180_MONOMER, MetaCyc_GIW3_1299_MONOMER, MetaCyc_GIW3_3798_MONOMER, Reut_B5663, MetaCyc_GIW3_5748_MONOMER, Reut_A1624, Reut_A2057, MetaCyc_GIW3_2079_MONOMER, MetaCyc_GIW3_1832_MONOMER, Reut_A3340, MetaCyc_GIW3_3405_MONOMER, Reut_A0230, Reut_A2070, MetaCyc_GIW3_230_MONOMER, MetaCyc_GIW3_407_MONOMER, MetaCyc_GIW3_2756_MONOMER, MetaCyc_GIW3_6213_MONOMER, MetaCyc_GIW3_3515_MONOMER

Subsystem: Alanine, aspartate and glutamate metabolism